MapMan bin: Cell cycle organisation > cytokinesis > preprophase microtubule organization > TON1-TRM-PP2A (TTP) preprophase band formation complex > scaffolding component PP2A-phosphatase
Species: Cenchrus purpureus
Database: MapMan bin assignment (PLAZA 5.0)
Identifier: 13.4.1.2.4
Parent bin: Cell cycle organisation > cytokinesis > preprophase microtubule organization > TON1-TRM-PP2A (TTP) preprophase band formation complex

Genes assigned to this bin (3):
- GWHGAORA013931
- GWHGAORA035399
- GWHGAORA035408
